Organism: Beta vulgaris
Source: MapMan bin assignment (PLAZA 5.0)

Genes assigned to this bin (2):
- EL10Ac1g00326
- EL10Ac5g12863

MapMan bin: Protein homeostasis > ubiquitin-proteasome system > ubiquitin-fold protein conjugation > Cullin-based ubiquitylation complexes > CUL3-BTB E3 ubiquitin ligase complexes > BTB/POZ substrate adaptor activities > substate adaptor (LRB)
Identifier: 19.2.2.8.2.2.2
Parent bin: Protein homeostasis > ubiquitin-proteasome system > ubiquitin-fold protein conjugation > Cullin-based ubiquitylation complexes > CUL3-BTB E3 ubiquitin ligase complexes > BTB/POZ substrate adaptor activities
